Protein translocation > peroxisome > importomer translocation system > receptor polyubiquitination system > component Pex2
Acer truncatum, MapMan bin assignment (PLAZA 5.0)

Identifier: 23.4.1.4.1
Parent bin: Protein translocation > peroxisome > importomer translocation system > receptor polyubiquitination system

Genes assigned to this bin (1):
- Atru.chr1.3416
